LPS core biosynthesis in Rhodovulum euryhalinum

Class: Bacterial outer membrane biogenesis. Proteins placed by automatic annotation (unreviewed entries).

Member: lipid IVA 3-deoxy-D-manno-octulosonic acid transferase (EC 2.4.99.12). Genes: EV655_10253 (A0A4R2KQS4), EV655_1217 (A0A4V2S9Z4)
  lipid IVA (E. coli) + CMP-3-deoxy-beta-D-manno-octulosonate = alpha-Kdo-(2->6)-lipid IVA (E. coli) + CMP + H(+) [RHEA:28066]
